Cysteine and methionine metabolism - Shewanella spartinae
KEGG pathway sspa00270
Organism: Shewanella spartinae (Prokaryotes > Bacteria > other Gammaproteobacteria > Shewanella)
Projected from a reference pathway through KEGG orthologs, so not all of it need apply to this organism.
Class: Metabolism > Amino acid metabolism

Methionine biosynthesis, aspartate => homoserine => methionine (module M00017, complete in this genome)
1) L-Aspartate => 4-Phospho-L-aspartate. ATP + L-Aspartate <=> ADP + 4-Phospho-L-aspartate (R00480, EC 2.7.2.4). Catalysed by aspartate kinase: lysC (K0I31_03975); bifunctional aspartokinase / homoserine dehydrogenase 1: thrA (K0I31_05440); bifunctional aspartokinase / homoserine dehydrogenase 2: K0I31_02635.
2) 4-Phospho-L-aspartate => L-Aspartate 4-semialdehyde. L-Aspartate 4-semialdehyde + Orthophosphate + NADP+ <=> 4-Phospho-L-aspartate + NADPH + H+ (R02291, EC 1.2.1.11). Catalysed by aspartate-semialdehyde dehydrogenase: K0I31_12040.
3) L-Aspartate 4-semialdehyde <=> L-Homoserine. L-Homoserine + NAD+ <=> L-Aspartate 4-semialdehyde + NADH + H+ (R01773, EC 1.1.1.3). Catalysed by bifunctional aspartokinase / homoserine dehydrogenase 1: thrA; bifunctional aspartokinase / homoserine dehydrogenase 2: K0I31_02635. Alternatively: L-Homoserine + NADP+ <=> L-Aspartate 4-semialdehyde + NADPH + H+ (R01775, EC 1.1.1.3). Catalysed by bifunctional aspartokinase / homoserine dehydrogenase 1: thrA; bifunctional aspartokinase / homoserine dehydrogenase 2: K0I31_02635.
4) L-Homoserine <=> O-Succinyl-L-homoserine. Succinyl-CoA + L-Homoserine <=> CoA + O-Succinyl-L-homoserine (R01777, EC 2.3.1.46). Catalysed by homoserine O-succinyltransferase/O-acetyltransferase: metA (K0I31_13300).
5) O-Succinyl-L-homoserine => L-Cystathionine. O-Succinyl-L-homoserine + L-Cysteine <=> L-Cystathionine + Succinate (R03260, EC 2.5.1.48). Catalysed by cystathionine gamma-synthase: metB (K0I31_02630).
6) From the product of step 3: L-Homoserine => O-Phospho-L-homoserine. ATP + L-Homoserine <=> ADP + O-Phospho-L-homoserine (R01771, EC 2.7.1.39). Catalysed by homoserine kinase: thrB (K0I31_05445).
7) O-Phospho-L-homoserine => L-Cystathionine. Reaction R13363. No gene is listed for this step.
8) L-Cystathionine => L-Homocysteine. L-Cystathionine + H2O <=> L-Homocysteine + Ammonia + Pyruvate (R01286, EC 4.4.1.13). Catalysed by cysteine-S-conjugate beta-lyase: K0I31_09215.
9) L-Homocysteine => L-Methionine. 5-Methyltetrahydrofolate + L-Homocysteine <=> Tetrahydrofolate + L-Methionine (R00946, EC 2.1.1.13). Catalysed by 5-methyltetrahydrofolate--homocysteine methyltransferase: metH (K0I31_03615). Alternatively: 5-Methyltetrahydropteroyltri-L-glutamate + L-Homocysteine <=> Tetrahydropteroyltri-L-glutamate + L-Methionine (R04405, EC 2.1.1.14). Catalysed by 5-methyltetrahydropteroyltriglutamate--homocysteine methyltransferase: metE (K0I31_15580).

Cysteine biosynthesis, serine => cysteine (module M00021, complete in this genome)
1) L-Serine <=> O-Acetyl-L-serine. L-Serine + Acetyl-CoA <=> O-Acetyl-L-serine + CoA (R00586, EC 2.3.1.30). Catalysed by serine O-acetyltransferase: cysE (K0I31_12095).
2) O-Acetyl-L-serine + Hydrogen sulfide => L-Cysteine. O-Acetyl-L-serine + Hydrogen sulfide <=> L-Cysteine + Acetate (R00897, EC 2.5.1.47). Catalysed by cysteine synthase: cysK (K0I31_12440).

Methionine salvage pathway (module M00034, partly present)
1) L-Methionine => S-Adenosyl-L-methionine. Orthophosphate + Diphosphate + S-Adenosyl-L-methionine <=> ATP + L-Methionine + H2O (R00177, EC 2.5.1.6). Catalysed by S-adenosylmethionine synthetase: metK (K0I31_03825), K0I31_17290.
2) S-Adenosyl-L-methionine => S-Adenosylmethioninamine. S-Adenosyl-L-methionine + H+ <=> S-Adenosylmethioninamine + CO2 (R00178, EC 4.1.1.50). Catalysed by S-adenosylmethionine decarboxylase: K0I31_08405.
3) S-Adenosylmethioninamine => 5'-Methylthioadenosine. S-Adenosylmethioninamine + Putrescine <=> 5'-Methylthioadenosine + Spermidine (R01920, EC 2.5.1.16). Catalysed by spermidine synthase: K0I31_03185.
4) 5'-Methylthioadenosine => 5-Methylthio-D-ribose. 5'-Methylthioadenosine + H2O <=> Adenine + 5-Methylthio-D-ribose (R01401, EC 3.2.2.9). Catalysed by adenosylhomocysteine nucleosidase: mtnN (K0I31_05185).
5) 5-Methylthio-D-ribose => S-Methyl-5-thio-D-ribose 1-phosphate. Reaction R04143. No gene is listed for this step.
- Alternative to steps 4-5: 5'-Methylthioadenosine => S-Methyl-5-thio-D-ribose 1-phosphate. 5'-Methylthioadenosine + Orthophosphate <=> Adenine + S-Methyl-5-thio-D-ribose 1-phosphate (R01402, EC 2.4.2.28). Catalysed by purine-nucleoside/S-methyl-5'-thioadenosine phosphorylase / adenosine deaminase: pgeF (K0I31_15390).
6) S-Methyl-5-thio-D-ribose 1-phosphate => S-Methyl-5-thio-D-ribulose 1-phosphate. Reaction R04420. No gene is listed for this step.
7) S-Methyl-5-thio-D-ribulose 1-phosphate => 2,3-Diketo-5-methylthiopentyl-1-phosphate. Reaction R07392. No gene is listed for this step.
8) 2,3-Diketo-5-methylthiopentyl-1-phosphate => 2-Hydroxy-3-keto-5-methylthiopentenyl-1-phosphate. Reaction R07393. No gene is listed for this step.
9) 2-Hydroxy-3-keto-5-methylthiopentenyl-1-phosphate => 1,2-Dihydroxy-5-(methylthio)pent-1-en-3-one. Reaction R07394. No gene is listed for this step.
- Alternative to steps 8-9: 2,3-Diketo-5-methylthiopentyl-1-phosphate => 1,2-Dihydroxy-5-(methylthio)pent-1-en-3-one. 2,3-Diketo-5-methylthiopentyl-1-phosphate + H2O <=> 1,2-Dihydroxy-5-(methylthio)pent-1-en-3-one + Orthophosphate (R07395, EC 3.1.3.77). Catalysed by enolase-phosphatase E1: mtnC (K0I31_19685).
10) 1,2-Dihydroxy-5-(methylthio)pent-1-en-3-one => 4-Methylthio-2-oxobutanoic acid. Reaction R07364. No gene is listed for this step.
11) 4-Methylthio-2-oxobutanoic acid => L-Methionine. 4-Methylthio-2-oxobutanoic acid + L-Glutamate <=> L-Methionine + 2-Oxoglutarate (R07396, EC 2.6.1.57). Catalysed by aromatic-amino-acid transaminase: K0I31_10430.

Cysteine biosynthesis, methionine => cysteine (module M00609, partly present)
1) L-Methionine => S-Adenosyl-L-methionine. Reaction R00177 (metK, K0I31_17290), as in step 1 of module M00034.
2) S-Adenosyl-L-methionine => S-Adenosyl-L-homocysteine. Reaction R10404. No gene is listed for this step.
3) S-Adenosyl-L-homocysteine => S-Ribosyl-L-homocysteine. S-Adenosyl-L-homocysteine + H2O <=> S-Ribosyl-L-homocysteine + Adenine (R00194, EC 3.2.2.9). Catalysed by adenosylhomocysteine nucleosidase: mtnN.
4) S-Ribosyl-L-homocysteine => L-Homocysteine. S-Ribosyl-L-homocysteine <=> (S)-4,5-Dihydroxypentane-2,3-dione + L-Homocysteine (R01291, EC 4.4.1.21). Catalysed by S-ribosylhomocysteine lyase: luxS (K0I31_14995).
5) L-Homocysteine => L-Cystathionine. Reaction R10305. No gene is listed for this step.
6) L-Cystathionine <=> L-Cysteine. Reaction R01001. No gene is listed for this step.

Further reactions
- S-Adenosyl-L-methionine => S-Adenosyl-L-homocysteine. S-Adenosyl-L-methionine + DNA cytosine <=> S-Adenosyl-L-homocysteine + 5-Methylcytosine in DNA (R04858, EC 2.1.1.37). Catalysed by DNA (cytosine-5)-methyltransferase 1: K0I31_11870.
- L-Methionine => Methanethiol. L-Methionine + H2O <=> Methanethiol + Ammonia + 2-Oxobutanoate (R00654, EC 4.4.1.11). Catalysed by methionine-gamma-lyase: megL (K0I31_12985).
- Methanethiol => L-Methionine. O-Acetyl-L-homoserine + Methanethiol <=> L-Methionine + Acetate (R00651, EC 2.5.1.49). Catalysed by O-acetylhomoserine (thiol)-lyase: K0I31_14080.
- L-Homoserine => O-Acetyl-L-homoserine. Acetyl-CoA + L-Homoserine <=> CoA + O-Acetyl-L-homoserine (R01776, EC 2.3.1.31). Catalysed by homoserine O-succinyltransferase/O-acetyltransferase: metA.
- O-Acetyl-L-homoserine => L-Homocysteine. O-Acetyl-L-homoserine + Hydrogen sulfide <=> L-Homocysteine + Acetate (R01287, EC 2.5.1.49). Catalysed by O-acetylhomoserine (thiol)-lyase: K0I31_14080.
- O-Acetyl-L-homoserine => L-Homocysteine. O-Acetyl-L-homoserine + Thiosulfate + Thioredoxin + H+ <=> L-Homocysteine + Sulfite + Thioredoxin disulfide + Acetate (R02026). Catalysed by cystathionine gamma-synthase: metB; O-acetylhomoserine (thiol)-lyase: K0I31_14080.
- O-Acetyl-L-homoserine => L-Cystathionine. O-Acetyl-L-homoserine + L-Cysteine <=> L-Cystathionine + Acetate (R03217, EC 2.5.1.48). Catalysed by cystathionine gamma-synthase: metB.
- O-Succinyl-L-homoserine => 2-Oxobutanoate. O-Succinyl-L-homoserine + H2O <=> 2-Oxobutanoate + Succinate + Ammonia (R00999, EC 2.5.1.48). Catalysed by cystathionine gamma-synthase: metB.
- 2-Oxobutanoate <=> (S)-2-Aminobutanoate. (S)-2-Aminobutanoate + 2-Oxoglutarate <=> 2-Oxobutanoate + L-Glutamate (R10991, EC 2.6.1.42). Catalysed by branched-chain amino acid aminotransferase: K0I31_01405, K0I31_01470.
- (S)-2-Aminobutanoate => gamma-L-Glutamyl-L-2-aminobutyrate. ATP + L-Glutamate + (S)-2-Aminobutanoate <=> ADP + Orthophosphate + gamma-L-Glutamyl-L-2-aminobutyrate (R10993, EC 6.3.2.2). Catalysed by glutamate---cysteine ligase: gshA (K0I31_06240).
- O-Succinyl-L-homoserine => L-Homocysteine. O-Succinyl-L-homoserine + Hydrogen sulfide <=> L-Homocysteine + Succinate (R01288, EC 2.5.1.48). Catalysed by cystathionine gamma-synthase: metB.
- L-Cysteine <=> Pyruvate. L-Cysteine + H2O <=> Hydrogen sulfide + Pyruvate + Ammonia (R00782, EC 4.4.1.13, 4.4.1.28). Catalysed by cysteine-S-conjugate beta-lyase: K0I31_09215; L-cysteine desulfidase: K0I31_10775.
- 3-Sulfino-L-alanine => 3-Sulfinylpyruvate. 3-Sulfino-L-alanine + 2-Oxoglutarate <=> 3-Sulfinylpyruvate + L-Glutamate (R02619, EC 2.6.1.1). Catalysed by aspartate aminotransferase: K0I31_10075.
- Mercaptopyruvate => Pyruvate. Mercaptopyruvate + Thioredoxin <=> Hydrogen sulfide + Pyruvate + Thioredoxin disulfide (R03105, EC 2.8.1.2). Catalysed by thiosulfate/3-mercaptopyruvate sulfurtransferase: K0I31_04915.
- L-Cysteine <=> Mercaptopyruvate. L-Cysteine + 2-Oxoglutarate <=> Mercaptopyruvate + Glutamate (R00896, EC 2.6.1.1). Catalysed by aspartate aminotransferase: K0I31_10075.
- L-Cysteate <=> 3-Sulfopyruvate. L-Cysteate + 2-Oxoglutarate <=> 3-Sulfopyruvate + L-Glutamate (R02433, EC 2.6.1.1). Catalysed by aspartate aminotransferase: K0I31_10075.
- L-Cystine => Thiocysteine. L-Cystine + H2O <=> Pyruvate + Ammonia + Thiocysteine (R02408, EC 4.4.1.13). Catalysed by cysteine-S-conjugate beta-lyase: K0I31_09215.
- L-Serine => Dehydroalanine. L-Serine <=> Dehydroalanine + H2O (R00590, EC 4.3.1.17). Catalysed by L-serine dehydratase: K0I31_03770, K0I31_08430.
- O-Phospho-L-serine <=> 3-Phosphonooxypyruvate. O-Phospho-L-serine + 2-Oxoglutarate <=> 3-Phosphonooxypyruvate + L-Glutamate (R04173, EC 2.6.1.52). Catalysed by phosphoserine aminotransferase: serC (K0I31_10070).
- 3-Phosphonooxypyruvate <=> 3-Phospho-D-glycerate. 3-Phospho-D-glycerate + NAD+ <=> 3-Phosphonooxypyruvate + NADH + H+ (R01513, EC 1.1.1.95). Catalysed by D-3-phosphoglycerate dehydrogenase / 2-oxoglutarate reductase: serA (K0I31_16575).
- O-Phospho-L-serine => L-Cysteine. O-Phospho-L-serine + Hydrogen sulfide <=> L-Cysteine + Orthophosphate (R07274, EC 2.5.1.47). Catalysed by cysteine synthase: cysK.
- L-Methionine S-oxide => L-Methionine. L-Methionine + Thioredoxin disulfide + H2O <=> L-Methionine S-oxide + Thioredoxin (R02025, EC 1.8.4.14). Catalysed by L-methionine (R)-S-oxide reductase: K0I31_09270.
- (2R)-3-Sulfolactate <=> 3-Sulfopyruvate. (2R)-3-Sulfolactate + NAD+ <=> 3-Sulfopyruvate + NADH + H+ (R07136, EC 1.1.1.37). Catalysed by malate dehydrogenase: mdh (K0I31_04405).

Modules complete in this genome
- Cysteine biosynthesis, serine => cysteine (M00021)
- Methionine biosynthesis, aspartate => homoserine => methionine (M00017)
